Target: Gfus
Organism: Rattus norvegicus (translated from human by orthology)
Evidence: text mining, prediction, high-throughput screens or automatic expansion of pathway diagrams; not curated as such by hand
Identifier: G3V762

Text-mined or predicted regulation:
Transcription factors without a cited paper, each regulates transcription of Gfus: E2f4 [ARACNe-GTEx, PAZAR, DoRothEA confidence D]; Ets1, Tfap2c [PAZAR, DoRothEA confidence D]; Six5 [ReMap, DoRothEA confidence D]